Ligases: forming carbon-oxygen bonds (EC 6.1) in the metabolic network rhea_ALIF1 of Aliivibrio fischeri (strain ATCC 700601 / ES114) (Vibrio fischeri)

- tyrosine--tRNA ligase: tRNA(Tyr) + ATP + L-tyrosine <=> diphosphate + AMP + L-Tyrosyl-tRNA(Tyr) [generic compartment 1]. Genes: tyrS. EC 6.1.1.1
- valine--tRNA ligase: tRNA(Val) + L-valine + ATP <=> diphosphate + AMP + L-Valyl-tRNA(Val) [generic compartment 1]. Genes: VF_RS02050. EC 6.1.1.9
- isoleucine--tRNA ligase: tRNA(Ile) + L-isoleucine + ATP <=> diphosphate + AMP + L-Isoleucyl-tRNA(Ile) [generic compartment 1]. Genes: ileS. EC 6.1.1.5
- asparagine--tRNA ligase: tRNA(Asn) + L-asparagine + ATP <=> diphosphate + AMP + L-Asparaginyl-tRNA(Asn) [generic compartment 1]. Genes: asnS. EC 6.1.1.22
- leucine--tRNA ligase: tRNA(Leu) + L-leucine + ATP <=> diphosphate + AMP + L-Leucyl-tRNA(Leu) [generic compartment 1]. Genes: leuS. EC 6.1.1.4
- serine--tRNA ligase: tRNA(Ser) + ATP + L-serine <=> L-seryl-tRNA(Ser) + diphosphate + AMP [generic compartment 1]. Genes: serS. EC 6.1.1.11
- alanine--tRNA ligase: tRNA(Ala) + L-alanine + ATP <=> diphosphate + AMP + L-Alanyl-tRNA(Ala) [generic compartment 1]. Genes: alaS. EC 6.1.1.7
- methionine--tRNA ligase: tRNA(Met) + ATP + L-methionine <=> diphosphate + AMP + L-Methionyl-tRNA (Met) [generic compartment 1]. Genes: metG. EC 6.1.1.10
- proline--tRNA ligase: tRNA(Pro) + L-proline + ATP <=> diphosphate + AMP + L-Prolyl-tRNA(Pro) [generic compartment 1]. Genes: VF_RS03545. EC 6.1.1.15
- glycine--tRNA ligase: tRNA(Gly) + ATP + glycine <=> diphosphate + AMP + Glycyl-tRNA(Gly) [generic compartment 1]. Genes: glyQ or glyS. EC 6.1.1.14
- histidine--tRNA ligase: tRNA(His) + L-histidine + ATP <=> diphosphate + AMP + L-Histidyl-tRNA(His) [generic compartment 1]. Genes: hisS. EC 6.1.1.21
- cysteine--tRNA ligase: tRNA(Cys) + ATP + L-cysteine <=> diphosphate + AMP + L-Cysteinyl-tRNA(Cys) [generic compartment 1]. Genes: cysS. EC 6.1.1.16
- phenylalanine--tRNA ligase: tRNA(Phe) + ATP + L-phenylalanine <=> diphosphate + AMP + L-Phenylalanyl-tRNA(Phe) [generic compartment 1]. Genes: pheS or pheT. EC 6.1.1.20
- aspartate--tRNA ligase: tRNA(Asp) + L-aspartate + ATP <=> diphosphate + AMP + L-Aspartyl-tRNA(Asp) [generic compartment 1]. Genes: aspS. EC 6.1.1.12
- glutamine--tRNA ligase: tRNA(Gln) + ATP + L-glutamine <=> diphosphate + AMP + L-Glutaminyl-tRNA(Gln) [generic compartment 1]. Genes: glnS. EC 6.1.1.18
- arginine--tRNA ligase: tRNA(Arg) + ATP + L-arginine <=> diphosphate + AMP + L-Arginyl-tRNA(Arg) [generic compartment 1]. Genes: argS. EC 6.1.1.19
- lysine--tRNA ligase: L-lysyl-tRNA(Lys) + diphosphate + AMP <=> tRNA(Lys) + L-lysine + ATP [generic compartment 1]. Genes: lysS. EC 6.1.1.6
- glutamate--tRNA ligase: tRNA(Glu) + ATP + L-glutamate <=> diphosphate + AMP + L-Glutamyl-tRNA(Glu) [generic compartment 1]. Genes: gltX. EC 6.1.1.17
- tryptophan--tRNA ligase: tRNA(Trp) + L-tryptophan + ATP <=> diphosphate + AMP + L-Tryptophanyl-tRNA(Trp) [generic compartment 1]. Genes: trpS. EC 6.1.1.2
- serine--tRNA ligase: tRNA(Sec) + ATP + L-serine <=> L-seryl-tRNA(Sec) + diphosphate + AMP [generic compartment 1]. Genes: serS. EC 6.1.1.11
